Protein modification > phosphorylation > CMGC protein kinase superfamily > protein kinase (GSK)
Schrenkiella parvula, MapMan bin assignment (PLAZA 5.0)

Identifier: 18.4.3.4
Parent bin: Protein modification > phosphorylation > CMGC protein kinase superfamily

Genes assigned to this bin (10):
Sp1g08470 Sp2g05620 Sp2g21230 Sp3g04700 Sp4g13470 Sp4g27820 Sp5g02220 Sp6g00700 Sp6g29400 Sp7g17420
